Type IV secretion system in Lentisphaeria bacterium

Genome GCA_022009855.1 (Other_Bacteria); 3 of 18 orthologous groups present.

- VirB4, Type IV secretion system ATPase VirB4 (COG3451): L6W00_14450 (UKI34459.1, 421 aa), L6W00_20580 (UKI30342.1, 514 aa), L6W00_20585 (UKI30343.1, 440 aa), L6W00_30900 (UKI32039.1, 543 aa), L6W00_30905 (UKI32040.1, 265 aa)
- VirD4, Type IV secretion/DNA transfer system ATPase VirD4/TraG/TraD (COG3505): L6W00_14320 (UKI34434.1, 100 aa), L6W00_20675 (UKI30361.1, 413 aa), L6W00_31005 (UKI32060.1, 280 aa), L6W00_31010 (UKI32061.1, 347 aa)
- TraF, Type IV secretion/DNA transfer system protease TraF (COG4959): L6W00_10375 (UKI33784.1, 286 aa)
Not found in this genome: VirB1 (COG6031), VirB2 (COG3838), VirB3 (COG3702), VirB5 (COG6032), VirB6 (COG3704), VirB7 (COG6033), VirB8 (COG3736), VirB9 (COG3504), VirB10 (COG2948), VirB11 (COG0630), VirD2 (COG3843), VirJ (COG3946), TrbD (COG5268), TrbF (COG3701), TrbL (COG3846)
